EMBL GEMs Paenibacillus alginolyticus DSM 5050 NBRC 15375: NAD Metabolism
Organism: Paenibacillus alginolyticus DSM 5050 NBRC 15375
4 reactions and 3 genes.
The model file names no subsystems; reactions are grouped by the subsystem or pathway that their identifiers have in BiGG, VMH, KEGG or MetaCyc, so a group may be only a fragment of its pathway.

reaction | equation | compartment | EC | gene rule | PMID
Nicotinamide ribonucleotide phosphohydrolase | H2O + NMN => Phosphate + N Ribosylnicotinamide C11H15N2O5 | cytosol | 3.1.3.5 | WP_051253947.1 | -
Purine nucleoside phosphorylase | Phosphate + N Ribosylnicotinamide C11H15N2O5 <=> H+ + Nicotinamide + Alpha-D-Ribose 1-phosphate | cytosol | 2.4.2.1 | WP_029192945.1 or WP_029192946.1 | -
Nucleotide phosphatase | H+ + Nicotinate + Alpha-D-Ribose 1-phosphate => Phosphate + Nicotinate D-ribonucleoside | cytosol | 2.4.2.1 | - | -
Nicotinate D-ribonucleotide synthase (ATP) | ATP + Nicotinate D-ribonucleoside => ADP + H+ + Nicotinate D-ribonucleotide | cytosol | 2.7.1.173 | WP_051253947.1 | -

Genes: WP_051253947.1, WP_029192945.1, WP_029192946.1